# Glycosaminoglycan biosynthesis - keratan sulfate - Pongo pygmaeus (Bornean orangutan)
KEGG pathway ppyg00533
Organism: Pongo pygmaeus (Bornean orangutan) (Eukaryotes > Animals > Mammals > Primates)
The steps and any description are KEGG's general ones. This genome's genes are matched to them by orthology.
Class: Metabolism > Glycan biosynthesis and metabolism

Keratan sulfate (KS) is a glycosaminoglycan with the basic disaccharide unit of N-acetyllactosamine, Gal(b1-4)GlcNAc(b1-3), with sulfate esters at C-6 of GlcNAc and Gal residues. There are two types of KS distinguished by the protein linkage: type I for N-linked via the N-glycan core structure and type II for O-linked via the O-glycan core 2 structure.

Genes
* FUT8 (129013119): (RefSeq) alpha-(1,6)-fucosyltransferase [K00717; EC 2.4.1.68]
* B3GNT2 (129030457): (RefSeq) N-acetyllactosaminide beta-1,3-N-acetylglucosaminyltransferase 2 [K00741; EC 2.4.1.149]
* ST3GAL1 (129042320): (RefSeq) CMP-N-acetylneuraminate-beta-galactosamide-alpha-2,3-sialyltransferase 1 [K00780; EC 2.4.3.2, 2.4.3.4]
* ST3GAL3 (129038362): (RefSeq) CMP-N-acetylneuraminate-beta-1,4-galactoside alpha-2,3-sialyltransferase isoform X1 [K00781; EC 2.4.3.6]
* CHST1 (129008156): (RefSeq) carbohydrate sulfotransferase 1 [K01022; EC 2.8.2.21]
* ST3GAL2 (129015753): (RefSeq) CMP-N-acetylneuraminate-beta-galactosamide-alpha-2,3-sialyltransferase 2 isoform X1 [K03368; EC 2.4.3.2, 2.4.3.4]
* CHST2 (129033733): carbohydrate 6-sulfotransferase 2 [K04745; EC 2.8.2.-]
* CHST4 (129016091): carbohydrate 6-sulfotransferase 4 [K04746; EC 2.8.2.-]
* B4GALT1 (129044702): (RefSeq) beta-1,4-galactosyltransferase 1 isoform X1 [K07966; EC 2.4.1.22, 2.4.1.90, 2.4.1.38, 2.4.1.-]
* B4GALT2 (129038295): (RefSeq) beta-1,4-galactosyltransferase 2 isoform X2 [K07967; EC 2.4.1.22, 2.4.1.90, 2.4.1.38, 2.4.1.-]
* B4GALT3 (129006026): (RefSeq) beta-1,4-galactosyltransferase 3 [K07968; EC 2.4.1.90, 2.4.1.38, 2.4.1.-]
* 129019798: beta-1,4-galactosyltransferase 3-like isoform X1 [K07968; EC 2.4.1.90, 2.4.1.38, 2.4.1.-]
* B4GALT4 (129033785): (RefSeq) beta-1,4-galactosyltransferase 4 isoform X1 [K07969; EC 2.4.1.90, 2.4.1.275, 2.4.1.-]
* B3GNT7 (129031863): beta-1,3-N-acetylglucosaminyltransferase 7 [K09664; EC 2.4.1.-]
* CHST6 (129015480): carbohydrate 6-sulfotransferase 6 [K09671; EC 2.8.2.-]
